IMP biosynthesis via salvage pathway in Streptosporangium roseum DSM 43021

Class: Purine metabolism. Proteins placed by automatic annotation (unreviewed entries).

Sub-pathway: IMP from hypoxanthine
Step 1 of 1: hypoxanthine phosphoribosyltransferase (EC 2.4.2.8). Genes: Sros_9176 (D2BB31)
  GMP + diphosphate = guanine + 5-phospho-alpha-D-ribose 1-diphosphate [RHEA:25424]
  IMP + diphosphate = hypoxanthine + 5-phospho-alpha-D-ribose 1-diphosphate [RHEA:17973]
